One subsystem of EMBL GEMs Pseudoruegeria aquimaris CECT 7680, a genome-scale metabolic model of Pseudoruegeria aquimaris CECT 7680: 3 reactions and 2 genes.
The model file names no subsystems; reactions are grouped by the subsystem or pathway that their identifiers have in BiGG, VMH, KEGG or MetaCyc, so a group may be only a fragment of its pathway.

1. L-2,3,4,5-tetrahydrodipicolinate N2-acetyltransferase, EC 2.3.1.89
   Acetyl-CoA + H2O + 2,3,4,5-Tetrahydrodipicolinate -> CoA + N-Acetyl-L-2-amino-6-oxopimelate  (cytosol)
   Genes: WP_085867286.1

2. E N-acetyl-L,L-diaminopimelate aminotransferase, EC 2.6.1.-
   L-Glutamate + N-Acetyl-L-2-amino-6-oxopimelate <-> 2-Oxoglutarate + N6-Acetyl-LL-2,6-diaminoheptanedioate  (cytosol)
   Genes: WP_085869142.1

3. N-acetyl-L,L-diaminopimelate deacetylase, EC 3.5.1.47
   H2O + N6-Acetyl-LL-2,6-diaminoheptanedioate <-> LL-2,6-Diaminoheptanedioate + Acetate  (cytosol)

Genes: WP_085869142.1, WP_085867286.1

Subsystem: Lysine biosynthesis